Organism: Bradyrhizobium frederickii. Proteins placed by automatic annotation (unreviewed entries).

Sub-pathway: glycine from L-serine
Step 1 of 1: glycine hydroxymethyltransferase (EC 2.1.2.1). Genes: glyA (E4K66_14845, A0A4Y9L532)
  (6R)-5,10-methylene-5,6,7,8-tetrahydrofolate + glycine + H2O = (6S)-5,6,7,8-tetrahydrofolate + L-serine [RHEA:15481]

Pathway: glycine biosynthesis (amino-acid biosynthesis) in Bradyrhizobium frederickii.
